Organism: Gossypium hirsutum
Source: MapMan bin assignment (PLAZA 5.0)

Protein (4):
Gohir.A07G040800, Gohir.A08G207500, Gohir.D07G045000, Gohir.D08G224100

Protein (6):
Gohir.A04G134500, Gohir.A05G199800, Gohir.A07G208800, Gohir.D04G177700, Gohir.D05G202800, Gohir.D07G214700

MapMan bin: Cell cycle organisation > organellar DNA replication > single-stranded DNA (ssDNA) maintenance
Identifier: 13.5.5
Parent bin: Cell cycle organisation > organellar DNA replication
Child terms with annotated genes: Cell cycle organisation > organellar DNA replication > single-stranded DNA (ssDNA) maintenance > ssDNA-binding protein (SSB) (4); Cell cycle organisation > organellar DNA replication > single-stranded DNA (ssDNA) maintenance > ssDNA-binding protein (OSB) (6)
